# Amino acid metabolism > biosynthesis > aspartate family > aspartate-derived amino acids > lysine

Organism: Ceratophyllum demersum
Source: MapMan bin assignment (PLAZA 5.0)

Amino acid metabolism > biosynthesis > aspartate family > aspartate-derived amino acids > lysine > hydroxy-tetrahydrodihydrodipicolinate synthase (2):
CDE04G1842, CDE12G0255

Amino acid metabolism > biosynthesis > aspartate family > aspartate-derived amino acids > lysine > hydroxy-tetrahydrodihydrodipicolinate reductase (2):
- CDE02G2837
- CDE05G0441

Amino acid metabolism > biosynthesis > aspartate family > aspartate-derived amino acids > lysine > LL-diaminopimelate aminotransferase (1):
CDE06G2185

Amino acid metabolism > biosynthesis > aspartate family > aspartate-derived amino acids > lysine > diaminopimelate epimerase (1):
CDE08G0350

Amino acid metabolism > biosynthesis > aspartate family > aspartate-derived amino acids > lysine > diaminopimelate decarboxylase (2):
- CDE11G0056
- CDE05G0123

Identifier: 4.1.2.2.3
Parent bin: Amino acid metabolism > biosynthesis > aspartate family > aspartate-derived amino acids
Child terms with annotated genes: Amino acid metabolism > biosynthesis > aspartate family > aspartate-derived amino acids > lysine > hydroxy-tetrahydrodihydrodipicolinate synthase (2); Amino acid metabolism > biosynthesis > aspartate family > aspartate-derived amino acids > lysine > hydroxy-tetrahydrodihydrodipicolinate reductase (2); Amino acid metabolism > biosynthesis > aspartate family > aspartate-derived amino acids > lysine > LL-diaminopimelate aminotransferase (1); Amino acid metabolism > biosynthesis > aspartate family > aspartate-derived amino acids > lysine > diaminopimelate epimerase (1); Amino acid metabolism > biosynthesis > aspartate family > aspartate-derived amino acids > lysine > diaminopimelate decarboxylase (2)
